Aromatic Compound degradation in Gordonia kroppenstedtii DSM 45133 NP8 5
Subsystem of EMBL GEMs Gordonia kroppenstedtii DSM 45133 NP8 5, a genome-scale metabolic model of Gordonia kroppenstedtii DSM 45133 NP8 5. It holds 5 reactions and 2 genes.
The model file names no subsystems; reactions are grouped by the subsystem or pathway that their identifiers have in BiGG, VMH, KEGG or MetaCyc, so a group may be only a fragment of its pathway.

1. 4-hydroxybenzoate--coenzyme A ligase (BCOALIG2), EC 6.2.1.27
   4-Hydroxybenzoate + ATP + CoA → AMP + Diphosphate + 4 hydroxybenoyl CoA  (cytosol)

2. Succinyl:4-hydroxybenzoate CoA transferase (SUCBZT2)
   4-Hydroxybenzoate + Succinyl-CoA ⇌ Succinate + 4 hydroxybenoyl CoA  (cytosol)
   Genes: WP_018179846.1

3. Succinyl:benzoate CoA transferase (SUCBZT1)
   4 H+ + Succinyl-CoA + Benzoate ⇌ Succinate + Benzoyl-CoA  (cytosol)
   Genes: WP_018179846.1

4. Benzaldehyde dehydrogenase (BZDH), EC 1.2.1.29
   H2O + NAD+ + Benzaldehyde → 2 H+ + NADH + Benzoate  (cytosol)
   Genes: WP_018179912.1

5. Benzoate CoA ligase (BCOALIG), EC 6.2.1.25
   ATP + CoA + 4 H+ + Benzoate → AMP + Diphosphate + Benzoyl-CoA  (cytosol)